Organism: Phaeodactylum tricornutum CCAP 1055/1. Proteins placed by automatic annotation (unreviewed entries).

Other members. Genes: PHATRDRAFT_3362 (B7FPB8)

Pathway: S-adenosylmethioninamine biosynthesis (amine and polyamine biosynthesis) in Phaeodactylum tricornutum CCAP 1055/1.
